Prephenate biosynthesis in Amedibacterium intestinale

Class: Metabolic intermediate biosynthesis. Proteins placed by automatic annotation (unreviewed entries).

Sub-pathway: prephenate from chorismate
Step 1 of 1: chorismate mutase (EC 5.4.99.5); prephenate dehydratase (EC 4.2.1.51). Genes: pheA (Aargi30884_23500, A0A6N4TL43)
  chorismate = prephenate [RHEA:13897]
  prephenate + H(+) = 3-phenylpyruvate + CO2 + H2O [RHEA:21648]
